# Purine metabolism - Nymphaea colorata (blue-petal water lily)
KEGG pathway ncol00230
Organism: Nymphaea colorata (blue-petal water lily) (Eukaryotes > Plants > Basal angiosperms > Water-lily family)
Projected from a reference pathway through KEGG orthologs, so not all of it need apply to this organism.
Class: Metabolism > Nucleotide metabolism

[De novo purine biosynthesis, PRPP + glutamine => IMP (module M00048, complete in this genome)]
1) 5-Phospho-alpha-D-ribose 1-diphosphate + L-Glutamine => 5-Phosphoribosylamine. 5-Phosphoribosylamine + Diphosphate + L-Glutamate <=> L-Glutamine + 5-Phospho-alpha-D-ribose 1-diphosphate + H2O (R01072, EC 2.4.2.14). Catalysed by amidophosphoribosyltransferase: 116245930.
2) 5-Phosphoribosylamine => 5'-Phosphoribosylglycinamide. ATP + 5-Phosphoribosylamine + Glycine <=> ADP + Orthophosphate + 5'-Phosphoribosylglycinamide (R04144, EC 6.3.4.13). Catalysed by phosphoribosylamine---glycine ligase: 116258604.
3) 5'-Phosphoribosylglycinamide => 5'-Phosphoribosyl-N-formylglycinamide. 10-Formyltetrahydrofolate + 5'-Phosphoribosylglycinamide <=> Tetrahydrofolate + 5'-Phosphoribosyl-N-formylglycinamide (R04325, EC 2.1.2.2). Catalysed by phosphoribosylglycinamide formyltransferase: 116259876.
4) 5'-Phosphoribosyl-N-formylglycinamide => 2-(Formamido)-N1-(5'-phosphoribosyl)acetamidine. ATP + 5'-Phosphoribosyl-N-formylglycinamide + L-Glutamine + H2O <=> ADP + Orthophosphate + 2-(Formamido)-N1-(5'-phosphoribosyl)acetamidine + L-Glutamate (R04463, EC 6.3.5.3). Catalysed by phosphoribosylformylglycinamidine synthase: 116262104.
5) 2-(Formamido)-N1-(5'-phosphoribosyl)acetamidine => Aminoimidazole ribotide. ATP + 2-(Formamido)-N1-(5'-phosphoribosyl)acetamidine <=> ADP + Orthophosphate + Aminoimidazole ribotide (R04208, EC 6.3.3.1). Catalysed by phosphoribosylformylglycinamidine cyclo-ligase: 116261967.
6) Aminoimidazole ribotide => 5-Carboxyamino-1-(5-phospho-D-ribosyl)imidazole. Reaction R07404. No gene is listed for this step.
7) 5-Carboxyamino-1-(5-phospho-D-ribosyl)imidazole <=> 1-(5-Phospho-D-ribosyl)-5-amino-4-imidazolecarboxylate. Reaction R07405. No gene is listed for this step.
Alternative to steps 6-7: Aminoimidazole ribotide <=> 1-(5-Phospho-D-ribosyl)-5-amino-4-imidazolecarboxylate. 1-(5-Phospho-D-ribosyl)-5-amino-4-imidazolecarboxylate <=> Aminoimidazole ribotide + CO2 (R04209, EC 4.1.1.21). Catalysed by phosphoribosylaminoimidazole carboxylase: 116259327.
8) 1-(5-Phospho-D-ribosyl)-5-amino-4-imidazolecarboxylate <=> 1-(5'-Phosphoribosyl)-5-amino-4-(N-succinocarboxamide)-imidazole. ATP + 1-(5-Phospho-D-ribosyl)-5-amino-4-imidazolecarboxylate + L-Aspartate <=> ADP + Orthophosphate + 1-(5'-Phosphoribosyl)-5-amino-4-(N-succinocarboxamide)-imidazole (R04591, EC 6.3.2.6). Catalysed by phosphoribosylaminoimidazole-succinocarboxamide synthase: 116263298.
9) 1-(5'-Phosphoribosyl)-5-amino-4-(N-succinocarboxamide)-imidazole <=> 1-(5'-Phosphoribosyl)-5-amino-4-imidazolecarboxamide. 1-(5'-Phosphoribosyl)-5-amino-4-(N-succinocarboxamide)-imidazole <=> Fumarate + 1-(5'-Phosphoribosyl)-5-amino-4-imidazolecarboxamide (R04559, EC 4.3.2.2). Catalysed by adenylosuccinate lyase: 116251018.
10) 1-(5'-Phosphoribosyl)-5-amino-4-imidazolecarboxamide => 1-(5'-Phosphoribosyl)-5-formamido-4-imidazolecarboxamide. 10-Formyltetrahydrofolate + 1-(5'-Phosphoribosyl)-5-amino-4-imidazolecarboxamide <=> Tetrahydrofolate + 1-(5'-Phosphoribosyl)-5-formamido-4-imidazolecarboxamide (R04560, EC 2.1.2.3). Catalysed by phosphoribosylaminoimidazolecarboxamide formyltransferase / IMP cyclohydrolase: 116256187.
11) 1-(5'-Phosphoribosyl)-5-formamido-4-imidazolecarboxamide <=> IMP. IMP + H2O <=> 1-(5'-Phosphoribosyl)-5-formamido-4-imidazolecarboxamide (R01127, EC 3.5.4.10). Catalysed by phosphoribosylaminoimidazolecarboxamide formyltransferase / IMP cyclohydrolase: 116256187.

[Guanine ribonucleotide biosynthesis, IMP => GDP,GTP (module M00050, complete in this genome)]
1) IMP => Xanthosine 5'-phosphate. IMP + NAD+ + H2O <=> Xanthosine 5'-phosphate + NADH + H+ (R01130, EC 1.1.1.205). Catalysed by IMP dehydrogenase: 116263399, 116267257, 116268043.
2) Xanthosine 5'-phosphate => GMP. ATP + Xanthosine 5'-phosphate + Ammonia <=> AMP + Diphosphate + GMP (R01230, EC 6.3.5.2). Catalysed by GMP synthase (glutamine-hydrolysing): 116267305. Alternatively: ATP + Xanthosine 5'-phosphate + L-Glutamine + H2O <=> AMP + Diphosphate + GMP + L-Glutamate (R01231, EC 6.3.5.2). Catalysed by GMP synthase (glutamine-hydrolysing): 116267305.
3) GMP <=> GDP. ATP + GMP <=> ADP + GDP (R00332, EC 2.7.4.8). Catalysed by guanylate kinase: 116256778, 116247902.
4) GDP <=> GTP. ATP + GDP <=> ADP + GTP (R00330, EC 2.7.4.6). Catalysed by nucleoside-diphosphate kinase: 116252126, 116264361, 116265386, 116267285, 116267286, 116267288, 116245615.

[Adenine ribonucleotide biosynthesis, IMP => ADP,ATP (module M00049, complete in this genome)]
1) IMP => N6-(1,2-Dicarboxyethyl)-AMP. GTP + IMP + L-Aspartate <=> GDP + Orthophosphate + N6-(1,2-Dicarboxyethyl)-AMP (R01135, EC 6.3.4.4). Catalysed by adenylosuccinate synthase: 116263725.
2) N6-(1,2-Dicarboxyethyl)-AMP => AMP. N6-(1,2-Dicarboxyethyl)-AMP <=> Fumarate + AMP (R01083, EC 4.3.2.2). Catalysed by adenylosuccinate lyase: 116251018.
3) AMP <=> ADP. ATP + AMP <=> 2 ADP (R00127, EC 2.7.4.3). Catalysed by adenylate kinase: 116250017, 116250518, 116250554, 116250832, 116268007, 116259787, 116248985; adenylate kinase: 116262248.
4) ADP <=> ATP. ATP + NDP <=> ADP + Nucleoside triphosphate (R00331, EC 2.7.4.6). Catalysed by nucleoside-diphosphate kinase: 116252126, 116264361, 116265386, 116267285, 116267286, 116267288, 116245615.

[Deoxyribonucleotide biosynthesis, ADP/GDP/CDP/UDP => dATP/dGTP/dCTP/dUTP (module M00053, complete in this genome)]
1) ADP => dADP. dADP + Thioredoxin disulfide + H2O <=> Thioredoxin + ADP (R02017, EC 1.17.4.1). Catalysed by ribonucleoside-diphosphate reductase subunit M1: 116265082, 116244989, 116266988; ribonucleoside-diphosphate reductase subunit M2: 116250976, 116264132, 116268004, 116247188.
2) dADP <=> dATP. ATP + dADP <=> ADP + dATP (R01137, EC 2.7.4.6). Catalysed by nucleoside-diphosphate kinase: 116252126, 116264361, 116265386, 116267285, 116267286, 116267288, 116245615.
3) New starting compound: GDP => dGDP. dGDP + Thioredoxin disulfide + H2O <=> GDP + Thioredoxin (R02019, EC 1.17.4.1). Catalysed by ribonucleoside-diphosphate reductase subunit M1: 116265082, 116244989, 116266988; ribonucleoside-diphosphate reductase subunit M2: 116250976, 116264132, 116268004, 116247188.
4) dGDP <=> dGTP. ATP + dGDP <=> ADP + dGTP (R01857, EC 2.7.4.6). Catalysed by nucleoside-diphosphate kinase: 116252126, 116264361, 116265386, 116267285, 116267286, 116267288, 116245615.
5) New starting compound: CDP => dCDP. dCDP + Thioredoxin disulfide + H2O <=> Thioredoxin + CDP (R02024, EC 1.17.4.1). Catalysed by ribonucleoside-diphosphate reductase subunit M1: 116265082, 116244989, 116266988; ribonucleoside-diphosphate reductase subunit M2: 116250976, 116264132, 116268004, 116247188.
6) dCDP => dCTP. ATP + dCDP <=> ADP + dCTP (R02326, EC 2.7.4.6). Catalysed by nucleoside-diphosphate kinase: 116252126, 116264361, 116265386, 116267285, 116267286, 116267288, 116245615.
7) New starting compound: UDP => dUDP. dUDP + Thioredoxin disulfide + H2O <=> Thioredoxin + UDP (R02018, EC 1.17.4.1). Catalysed by ribonucleoside-diphosphate reductase subunit M1: 116265082, 116244989, 116266988; ribonucleoside-diphosphate reductase subunit M2: 116250976, 116264132, 116268004, 116247188.
8) dUDP => dUTP. ATP + dUDP <=> ADP + dUTP (R02331, EC 2.7.4.6). Catalysed by nucleoside-diphosphate kinase: 116252126, 116264361, 116265386, 116267285, 116267286, 116267288, 116245615.

[Adenine ribonucleotide degradation, AMP => Urate (module M00958, partly present)]
1) AMP => IMP. AMP + H2O <=> IMP + Ammonia (R00181, EC 3.5.4.6). Catalysed by AMP deaminase: 116254316, 116245942.
2) IMP => Inosine. IMP + H2O <=> Inosine + Orthophosphate (R01126, EC 3.1.3.5). Catalysed by 5'/3'-nucleotidase: 116256150, 116246035, 116248273.
3) From the substrate of step 1: AMP => Adenosine. AMP + H2O <=> Adenosine + Orthophosphate (R00183, EC 3.1.3.5). Catalysed by 5'/3'-nucleotidase: 116256150, 116246035, 116248273.
4) Adenosine => Inosine. Reaction R01560. No gene is listed for this step.
5) Inosine <=> Hypoxanthine. Reaction R01863. No gene is listed for this step.
6) Hypoxanthine => Xanthine. Hypoxanthine + NAD+ + H2O <=> Xanthine + NADH + H+ (R01768, EC 1.17.1.4). Catalysed by xanthine dehydrogenase/oxidase: 116255762. Alternatively: Hypoxanthine + Oxygen + H2O <=> Xanthine + Hydrogen peroxide (R01769, EC 1.17.3.2). Catalysed by xanthine dehydrogenase/oxidase: 116255762.
7) Xanthine => Urate. Xanthine + NAD+ + H2O <=> Urate + NADH + H+ (R02103, EC 1.17.1.4). Catalysed by xanthine dehydrogenase/oxidase: 116255762. Alternatively: Xanthine + H2O + Oxygen <=> Urate + Hydrogen peroxide (R02107, EC 1.17.3.2). Catalysed by xanthine dehydrogenase/oxidase: 116255762.

[Purine degradation, xanthine => urea (module M00546, partly present)]
1) Xanthine => Urate. Reaction R02103 (116255762), as in step 7 of module M00958. Alternatively: Reaction R02107 (116255762), as in step 7 of module M00958.
2) Urate => 5-Hydroxyisourate. Urate + Oxygen + H2O <=> 5-Hydroxyisourate + Hydrogen peroxide (R02106, EC 1.7.3.3). Catalysed by urate oxidase: 116252767.
3) 5-Hydroxyisourate => 5-Hydroxy-2-oxo-4-ureido-2,5-dihydro-1H-imidazole-5-carboxylate. 5-Hydroxyisourate + H2O <=> 5-Hydroxy-2-oxo-4-ureido-2,5-dihydro-1H-imidazole-5-carboxylate (R06601, EC 3.5.2.17). Catalysed by 5-hydroxyisourate hydrolase / 2-oxo-4-hydroxy-4-carboxy-5-ureidoimidazoline decarboxylase: 116252100.
4) 5-Hydroxy-2-oxo-4-ureido-2,5-dihydro-1H-imidazole-5-carboxylate => (S)-Allantoin. 5-Hydroxy-2-oxo-4-ureido-2,5-dihydro-1H-imidazole-5-carboxylate <=> (S)-Allantoin + CO2 (R06604, EC 4.1.1.97). Catalysed by 5-hydroxyisourate hydrolase / 2-oxo-4-hydroxy-4-carboxy-5-ureidoimidazoline decarboxylase: 116252100.
5) (S)-Allantoin <=> Allantoate. (S)-Allantoin + H2O <=> Allantoate (R02425, EC 3.5.2.5). Catalysed by allantoinase: 116252712.
6) Allantoate <=> Urea. Reaction R02422. No gene is listed for this step.

[Further reactions]
GMP => Guanosine. GMP + H2O <=> Guanosine + Orthophosphate (R01227, EC 3.1.3.5). Catalysed by 5'/3'-nucleotidase: 116256150, 116246035, 116248273.
D-Ribose 5-phosphate => 5-Phospho-alpha-D-ribose 1-diphosphate. ATP + D-Ribose 5-phosphate <=> AMP + 5-Phospho-alpha-D-ribose 1-diphosphate (R01049, EC 2.7.6.1). Catalysed by ribose-phosphate pyrophosphokinase: 116253602, 116268052, 116248063.
1-(5'-Phosphoribosyl)-5-amino-4-imidazolecarboxamide <=> 5-Amino-4-imidazolecarboxyamide. 1-(5'-Phosphoribosyl)-5-amino-4-imidazolecarboxamide + Diphosphate <=> 5-Amino-4-imidazolecarboxyamide + 5-Phospho-alpha-D-ribose 1-diphosphate (R04378, EC 2.4.2.7). Catalysed by adenine phosphoribosyltransferase: 116250056, 116251416, 116252068, 116253685, 116265380.
Hypoxanthine => IMP. IMP + Diphosphate <=> Hypoxanthine + 5-Phospho-alpha-D-ribose 1-diphosphate (R01132, EC 2.4.2.8). Catalysed by hypoxanthine phosphoribosyltransferase: 116267609.
dAMP <=> dADP. ATP + dAMP <=> ADP + dADP (R01547, EC 2.7.4.3). Catalysed by adenylate kinase: 116250017, 116250518, 116250554, 116250832, 116268007, 116259787, 116248985; adenylate kinase: 116262248.
dAMP <=> Deoxyadenosine. dAMP + H2O <=> Deoxyadenosine + Orthophosphate (R02088, EC 3.1.3.5, 3.1.3.89). Catalysed by 5'/3'-nucleotidase: 116256150, 116246035, 116248273; 5'-deoxynucleotidase: 116245986, 116259947.
Adenine => 8-Hydroxyadenine. Adenine + NAD+ + H2O <=> 8-Hydroxyadenine + NADH + H+ (R12987, EC 1.17.1.4). Catalysed by xanthine dehydrogenase/oxidase: 116255762.
8-Hydroxyadenine => 2,8-Dihydroxyadenine. 8-Hydroxyadenine + NAD+ + H2O <=> 2,8-Dihydroxyadenine + NADH + H+ (R12988, EC 1.17.1.4). Catalysed by xanthine dehydrogenase/oxidase: 116255762.
8-Hydroxyadenine => 2,8-Dihydroxyadenine. 8-Hydroxyadenine + H2O + Oxygen <=> 2,8-Dihydroxyadenine + Hydrogen peroxide (R12990, EC 1.17.3.2). Catalysed by xanthine dehydrogenase/oxidase: 116255762.
Adenine => 8-Hydroxyadenine. Adenine + H2O + Oxygen <=> 8-Hydroxyadenine + Hydrogen peroxide (R12989, EC 1.17.3.2). Catalysed by xanthine dehydrogenase/oxidase: 116255762.
AMP <=> Adenine. AMP + Diphosphate <=> Adenine + 5-Phospho-alpha-D-ribose 1-diphosphate (R00190, EC 2.4.2.7). Catalysed by adenine phosphoribosyltransferase: 116250056, 116251416, 116252068, 116253685, 116265380.
Adenosine <=> AMP. ATP + Adenosine <=> ADP + AMP (R00185, EC 2.7.1.20). Catalysed by adenosine kinase: 116253593.
Xanthine => Xanthosine 5'-phosphate. Xanthosine 5'-phosphate + Diphosphate <=> Xanthine + 5-Phospho-alpha-D-ribose 1-diphosphate (R02142, EC 2.4.2.8). Catalysed by hypoxanthine phosphoribosyltransferase: 116267609.
Xanthosine 5'-phosphate => Xanthosine. Xanthosine 5'-phosphate + H2O <=> Xanthosine + Orthophosphate (R02719, EC 3.1.3.5). Catalysed by 5'/3'-nucleotidase: 116256150, 116246035, 116248273.
Allantoate => (S)-Ureidoglycine. Allantoate + H2O <=> (S)-Ureidoglycine + Ammonia + CO2 (R02423, EC 3.5.3.9). Catalysed by allantoate deiminase: 116264877.
(S)-Ureidoglycine => (S)-Ureidoglycolate. (S)-Ureidoglycine + H2O <=> (S)-Ureidoglycolate + Ammonia (R05554, EC 3.5.3.26). Catalysed by (S)-ureidoglycine aminohydrolase: 116252216.
(S)-Ureidoglycolate <=> Ammonia + CO2 + Glyoxylate. (S)-Ureidoglycolate + H2O <=> Glyoxylate + 2 Ammonia + CO2 (R00469, EC 3.5.1.116). Catalysed by ureidoglycolate amidohydrolase: 116256185.
Urea => HCO3- + Ammonia. Urea + 2 H2O <=> HCO3- + 2 Ammonia (R13420, EC 3.5.1.5). Catalysed by urease: 116251243.
ADP => AMP. ADP + H2O <=> AMP + Orthophosphate (R00122, EC 3.6.1.5). Catalysed by apyrase: 116248661, 116259942; apyrase: 116260295.
ATP => ADP. ATP + H2O <=> ADP + Orthophosphate (R00086, EC 3.6.1.15, 3.6.1.5). Catalysed by apyrase: 116248661, 116259942; nucleoside-triphosphatase: 116247872; apyrase: 116260295.
ATP => AMP. ATP + H2O <=> AMP + Diphosphate (R00087, EC 3.6.1.9). Catalysed by ectonucleotide pyrophosphatase/phosphodiesterase family member 1/3: 116256814.
Guanine => GMP. GMP + Diphosphate <=> Guanine + 5-Phospho-alpha-D-ribose 1-diphosphate (R01229, EC 2.4.2.8). Catalysed by hypoxanthine phosphoribosyltransferase: 116267609.
GDP => GMP. GDP + H2O <=> GMP + Orthophosphate (R00328, EC 3.6.1.5). Catalysed by apyrase: 116248661, 116259942; apyrase: 116260295.
dGTP => dGMP. dGTP + H2O <=> dGMP + Diphosphate (R01855, EC 3.6.1.-). Catalysed by XTP/dITP diphosphohydrolase: 116265953, 116267949.
dGMP <=> Deoxyguanosine. dGMP + H2O <=> Deoxyguanosine + Orthophosphate (R01968, EC 3.1.3.5, 3.1.3.89). Catalysed by 5'/3'-nucleotidase: 116256150, 116246035, 116248273; 5'-deoxynucleotidase: 116245986, 116259947.
dGMP <=> dGDP. ATP + dGMP <=> ADP + dGDP (R02090, EC 2.7.4.8). Catalysed by guanylate kinase: 116256778, 116247902.
N6-Succino-2-amino-2'-deoxyadenylate => dZMP. N6-Succino-2-amino-2'-deoxyadenylate <=> dZMP + Fumarate (R12851, EC 4.3.2.2). Catalysed by adenylosuccinate lyase: 116251018.
dZMP => dZDP. dZMP + ATP <=> dZDP + ADP (R12852, EC 2.7.4.8). Catalysed by guanylate kinase: 116256778, 116247902.
dZDP => dZTP. dZDP + ATP <=> dZTP + ADP (R12853, EC 2.7.4.6). Catalysed by nucleoside-diphosphate kinase: 116252126, 116264361, 116265386, 116267285, 116267286, 116267288, 116245615.
GTP => GDP. GTP + H2O <=> GDP + Orthophosphate (R00335, EC 3.6.1.5). Catalysed by apyrase: 116248661, 116259942; apyrase: 116260295.
GTP => GMP. GTP + H2O <=> GMP + Diphosphate (R00426, EC 3.6.1.9). Catalysed by ectonucleotide pyrophosphatase/phosphodiesterase family member 1/3: 116256814.
GTP => Guanosine 3'-diphosphate 5'-triphosphate. ATP + GTP <=> AMP + Guanosine 3'-diphosphate 5'-triphosphate (R00429, EC 2.7.6.5). Catalysed by GTP pyrophosphokinase: 116262046, 116262181, 116254685, 116259097.
P1,P3-Bis(5'-adenosyl) triphosphate => ADP. P1,P3-Bis(5'-adenosyl) triphosphate + H2O <=> ADP + AMP (R00187, EC 3.6.1.29). Catalysed by bis(5'-adenosyl)-triphosphatase: 116262409, 116246684.
ITP => IDP. ITP + H2O <=> IDP + Orthophosphate (R00719, EC 3.6.1.5). Catalysed by apyrase: 116248661, 116259942; apyrase: 116260295.
IDP <=> ITP. ATP + IDP <=> ADP + ITP (R00722, EC 2.7.4.6). Catalysed by nucleoside-diphosphate kinase: 116252126, 116264361, 116265386, 116267285, 116267286, 116267288, 116245615.
ITP => IMP. ITP + H2O <=> IMP + Diphosphate (R00720, EC 3.6.1.66). Catalysed by XTP/dITP diphosphohydrolase: 116265953, 116267949.
IDP => IMP. IDP + H2O <=> IMP + Orthophosphate (R00961, EC 3.6.1.5). Catalysed by apyrase: 116248661, 116259942; apyrase: 116260295.
ADP-ribose => D-Ribose 5-phosphate. ADP-ribose + H2O <=> AMP + D-Ribose 5-phosphate (R01054, EC 3.6.1.13, 3.6.1.53). Catalysed by manganese-dependent ADP-ribose/CDP-alcohol diphosphatase: 116250524; ADP-ribose/FAD diphosphatase: 116260270; ADP-ribose/NAD+ diphosphatase: 116251569, 116259150.
ADP-ribose => alpha-D-Ribose 1-phosphate. ADP-ribose + H2O <=> alpha-D-Ribose 1-phosphate + AMP (R01885, EC 3.6.1.21). Catalysed by ADP-sugar diphosphatase: 116263144.
alpha-D-Ribose 1-phosphate <=> D-Ribose 5-phosphate (R01057, EC 5.4.2.2). Catalysed by phosphoglucomutase: 116258396, 116247917.
XTP => Xanthosine 5'-phosphate. XTP + H2O <=> Xanthosine 5'-phosphate + Diphosphate (R02720, EC 3.6.1.66). Catalysed by XTP/dITP diphosphohydrolase: 116265953, 116267949.
dIDP <=> dITP. ATP + dIDP <=> ADP + dITP (R03530, EC 2.7.4.6). Catalysed by nucleoside-diphosphate kinase: 116252126, 116264361, 116265386, 116267285, 116267286, 116267288, 116245615.
dITP => 2'-Deoxyinosine 5'-phosphate. dITP + H2O <=> 2'-Deoxyinosine 5'-phosphate + Diphosphate (R03531, EC 3.6.1.66). Catalysed by XTP/dITP diphosphohydrolase: 116265953, 116267949.
3'-AMP => Adenosine. 3'-AMP + H2O <=> Adenosine + Orthophosphate (R01562, EC 3.1.3.6). Catalysed by 5'/3'-nucleotidase: 116256150, 116246035, 116248273.
Guanosine 3'-phosphate => Guanosine. Guanosine 3'-phosphate + H2O <=> Guanosine + Orthophosphate (R02148, EC 3.1.3.6). Catalysed by 5'/3'-nucleotidase: 116256150, 116246035, 116248273.
Sulfate => Adenylyl sulfate. ATP + Sulfate <=> Diphosphate + Adenylyl sulfate (R00529, EC 2.7.7.4). Catalysed by 3'-phosphoadenosine 5'-phosphosulfate synthase: 116245684, 116249293.
Adenylyl sulfate => 3'-Phosphoadenylyl sulfate. ATP + Adenylyl sulfate <=> ADP + 3'-Phosphoadenylyl sulfate (R00509, EC 2.7.1.25). Catalysed by adenylylsulfate kinase: 116251021; 3'-phosphoadenosine 5'-phosphosulfate synthase: 116245684, 116249293.

[Modules complete in this genome]
De novo purine biosynthesis, PRPP + glutamine => IMP (M00048)
Adenine ribonucleotide biosynthesis, IMP => ADP,ATP (M00049)
Guanine ribonucleotide biosynthesis, IMP => GDP,GTP (M00050)
Deoxyribonucleotide biosynthesis, ADP/GDP/CDP/UDP => dATP/dGTP/dCTP/dUTP (M00053)
PRPP biosynthesis, ribose-5P => PRPP (M00005)
